Organism: Streptococcus symci. Proteins placed by automatic annotation (unreviewed entries).

Other members. Genes: lspA (FJN11_03660, A0A501PF58)

Pathway: lipoprotein biosynthesis (signal peptide cleavage) (protein modification) in Streptococcus symci.
